Sphingolipid metabolism in Francisella opportunistica
Subsystem of 2016519.3 (emmamglass/ProbioticsAndWomensHealth), a genome-scale metabolic model of Francisella opportunistica. It holds 5 reactions and 3 genes.
The model file names no subsystems; reactions are grouped by the subsystem or pathway that their identifiers have in BiGG, VMH, KEGG or MetaCyc, so a group may be only a fragment of its pathway.
Identifiers like gms:SOIL9_64410 are KEGG genes, often of other species, which seem to stand in for this genome's matching genes.

reaction | equation | compartment | EC | gene rule | PMID
Sulfatide sulfohydrolase | Sulfatide + H2O <=> Sulfate + H+ + Cerebroside | cytosol | 3.1.6.1, 3.1.6.8 | gms:SOIL9_64410 | -
Acylneuraminyl hydrolase | Cerebroside + 5-acetamido-3,5-dideoxy-D-glycero-beta-D-galacto-non-2-ulopyranosonate <=> GM4 + H2O | cytosol | 3.2.1.18 | roo:G5S37_06950 | -
3-sn-phosphatidate phosphohydrolase | Sphingosine 1-phosphate + H2O => Sphingoid + Phosphate | cytosol | 3.1.3.-, 3.1.3.4 | ftl:FTL_1728 | -
Sphingoid Base-Phosphate Phosphatase (Sphinganine 1-Phosphatase), Endoplasmic Reticulum | Sphinganine 1-phosphate + H2O => Sphinganine + Phosphate | cytosol | 3.1.3.-, 3.1.3.4 | ftl:FTL_1728 | -
3-sn-phosphatidate phosphohydrolase | Ceramide phosphate + H2O <=> Ceramide + Phosphate | cytosol | 3.1.3.-, 3.1.3.4 | ftl:FTL_1728 | -

Genes: roo:G5S37_06950, gms:SOIL9_64410, ftl:FTL_1728